Pathway: Nicotinate and nicotinamide metabolism - Mycobacterium malmoense
KEGG pathway mmam00760
Organism: Mycobacterium malmoense (Prokaryotes > Bacteria > Actinomycetota > Mycobacterium)
Genes are placed on KEGG's reference pathway by orthology. The organism may not use every step.
Class: Metabolism > Metabolism of cofactors and vitamins

NAD biosynthesis, aspartate => quinolinate => NAD (module M00115, complete in this genome)
1) L-Aspartate => Iminoaspartate. L-Aspartate + Oxygen <=> Iminoaspartate + Hydrogen peroxide (R00481, EC 1.4.3.16). Catalysed by L-aspartate oxidase: K3U93_11000.
2) Iminoaspartate => Quinolinate. Quinolinate + 2 H2O + Orthophosphate <=> Iminoaspartate + Glycerone phosphate (R04292, EC 2.5.1.72). Catalysed by quinolinate synthase: nadA (K3U93_10995).
3) Quinolinate => Nicotinate D-ribonucleotide. Nicotinate D-ribonucleotide + Diphosphate + CO2 <=> Quinolinate + 5-Phospho-alpha-D-ribose 1-diphosphate (R03348, EC 2.4.2.19). Catalysed by nicotinate-nucleotide pyrophosphorylase (carboxylating): nadC (K3U93_11005).
4) Nicotinate D-ribonucleotide <=> Deamino-NAD+. ATP + Nicotinate D-ribonucleotide <=> Diphosphate + Deamino-NAD+ (R03005, EC 2.7.7.18). Catalysed by nicotinate-nucleotide adenylyltransferase: nadD (K3U93_16060).
5) Deamino-NAD+ => NAD+. ATP + Deamino-NAD+ + L-Glutamine + H2O <=> AMP + Diphosphate + NAD+ + L-Glutamate (R00257, EC 6.3.5.1). Catalysed by NAD+ synthase (glutamine-hydrolysing): K3U93_16110.

Further reactions
Succinate semialdehyde => Succinate. Succinate semialdehyde + NAD+ + H2O <=> Succinate + NADH + H+ (R00713, EC 1.2.1.16). Catalysed by succinate-semialdehyde dehydrogenase / glutarate-semialdehyde dehydrogenase: K3U93_02065, K3U93_02100.
Succinate semialdehyde => Succinate. Succinate semialdehyde + NADP+ + H2O <=> Succinate + NADPH + H+ (R00714, EC 1.2.1.16, 1.2.1.79). Catalysed by succinate-semialdehyde dehydrogenase / glutarate-semialdehyde dehydrogenase: K3U93_02065, K3U93_02100.
Nicotinate D-ribonucleotide <=> Nicotinate. Nicotinate D-ribonucleotide + Diphosphate + ADP + Orthophosphate <=> Nicotinate + 5-Phospho-alpha-D-ribose 1-diphosphate + ATP + H2O + H+ (R01724, EC 6.3.4.21). Catalysed by nicotinate phosphoribosyltransferase: K3U93_17390, K3U93_09380.
Nicotinate D-ribonucleoside <=> Nicotinate. Nicotinate D-ribonucleoside + Orthophosphate <=> Nicotinate + alpha-D-Ribose 1-phosphate + H+ (R02295, EC 2.4.2.1). Catalysed by purine-nucleoside phosphorylase: K3U93_05270.
Deamino-NAD+ => Nicotinate D-ribonucleotide. Deamino-NAD+ + H2O <=> AMP + Nicotinate D-ribonucleotide (R03004, EC 3.6.1.22, 3.6.1.9). Catalysed by NAD+ diphosphatase: nudC (K3U93_06150); nucleoside triphosphate diphosphatase: K3U93_19360.
Nicotinamide => Nicotinate. Nicotinamide + H2O <=> Nicotinate + Ammonia (R01268, EC 3.5.1.19). Catalysed by nicotinamidase/pyrazinamidase: pncA (K3U93_13670).
NAD+ => Nicotinamide D-ribonucleotide. NAD+ + H2O <=> AMP + Nicotinamide D-ribonucleotide (R00103, EC 3.6.1.22, 3.6.1.9). Catalysed by NAD+ diphosphatase: nudC; nucleoside triphosphate diphosphatase: K3U93_19360.
Nicotinamide D-ribonucleotide <=> NAD+. ATP + Nicotinamide D-ribonucleotide <=> Diphosphate + NAD+ (R00137, EC 2.7.7.18). Catalysed by nicotinate-nucleotide adenylyltransferase: nadD.
NAD+ => NADP+. ATP + NAD+ <=> ADP + NADP+ (R00104, EC 2.7.1.23). Catalysed by NAD+ kinase: K3U93_11545.
NAD+ <=> NADP+. NADPH + NAD+ <=> NADP+ + NADH (R00112, EC 1.6.1.1). Catalysed by NAD(P) transhydrogenase: sthA (K3U93_08895).
NAD+ => Nicotinamide. NAD+ + Histone N6-acetyl-L-lysine + H2O <=> Nicotinamide + Histone-L-lysine + O-Acetyl-ADP-ribose + H+ (R10633, EC 2.3.1.286). Catalysed by NAD-dependent protein deacetylase/lipoamidase: K3U93_18645.
NAD+ => Nicotinamide. NAD+ + Protein N6-acetyl-L-lysine + H2O <=> Nicotinamide + Protein lysine + O-Acetyl-ADP-ribose + H+ (R10634, EC 2.3.1.286). Catalysed by NAD-dependent protein deacetylase/lipoamidase: K3U93_18645.
NAD+ <=> NADP+. NADPH + NAD+ + H+ <=> NADP+ + NADH + H+ (R13176, EC 7.1.1.1). Catalysed by proton-translocating NAD(P)+ transhydrogenase subunit alpha: K3U93_01490, K3U93_01495, K3U93_06420, K3U93_06425; proton-translocating NAD(P)+ transhydrogenase subunit beta: K3U93_01500, K3U93_06415.
Nicotinamide-beta-riboside <=> Nicotinamide. Nicotinamide-beta-riboside + Orthophosphate <=> Nicotinamide + alpha-D-Ribose 1-phosphate (R02294, EC 2.4.2.1). Catalysed by purine-nucleoside phosphorylase: K3U93_05270.

Modules complete in this genome
NAD biosynthesis, aspartate => quinolinate => NAD (M00115)
